One subsystem of EMBL GEMs Geodermatophilus saharensis DSM 45423, a genome-scale metabolic model of Geodermatophilus saharensis DSM 45423: 5 reactions and 4 genes.
The model file names no subsystems; reactions are grouped by the subsystem or pathway that their identifiers have in BiGG, VMH, KEGG or MetaCyc, so a group may be only a fragment of its pathway.

- Acetyl-CoA + Decanoyl CoA <-> 3-Oxododecanoyl-CoA + CoA in the cytosol. Acetyl CoA C acyltransferase  decanoyl CoA (EC 2.3.1.16), encoded by WP_089404453.1.
- Acetyl-CoA + Dodecanoyl CoA n C120CoA <-> 3-Oxotetradecanoyl-CoA + CoA in the cytosol. Acetyl CoA C acyltransferase  dodecanoyl CoA, encoded by WP_089404453.1.
- O2 + 2 2-Methylbutanoyl-CoA -> 2 H2O + 2 Trans-2-Methylbut-2-enoyl-CoA in the cytosol. Acyl CoA dehydrogenase  2 methylbutnoyl CoA (EC 1.3.99.2), encoded by WP_089403216.1.
- NAD+ + Decanoyl CoA <-> Trans-Dec-2-enoyl-CoA + H+ + NADH in the cytosol. Acyl CoA dehydrogenase  decanoyl CoA (EC 1.1.1, 1.3.99.3), encoded by WP_089402220.1 or WP_089405427.1.
- NAD+ + Dodecanoyl CoA n C120CoA <-> H+ + NADH + Trans Dodec 2 enoyl CoA in the cytosol. Acyl CoA dehydrogenase  dodecanoyl CoA, encoded by WP_089402220.1 or WP_089405427.1.

Subsystem: Lipids